One subsystem of Gut microbiome atlas model msp_1291, a genome-scale metabolic model of unclassified Clostridiales Family XIII. Incertae Sedis (metagenomic species pangenome msp_1291): 3 reactions.
The model file names no subsystems; reactions are grouped by the subsystem or pathway that their identifiers have in BiGG, VMH, KEGG or MetaCyc, so a group may be only a fragment of its pathway.

- Phosphate + Acetyl-CoA + H+ <-> CoA + Acetylphosphate in the cytosol. Acetyl-CoA:orthophosphate acetyltransferase (EC 2.3.1.8), no gene assigned.
- ADP + Acetylphosphate -> ATP + Acetate + H+ in the cytosol. ATP:acetate phosphotransferase (EC 2.7.2.1, 2.7.2.15), no gene assigned.
- H2O + NAD + 3-Sulfinoalanine -> NADH + H+ + L-Cysteate in the cytosol. rxn01758, no gene assigned.

Subsystem: Taurine and hypotaurine metabolism